CDP-diacylglycerol biosynthesis in Neobacillus massiliamazoniensis

Class: Phospholipid metabolism. Proteins placed by automatic annotation (unreviewed entries).

Sub-pathway: CDP-diacylglycerol from sn-glycerol 3-phosphate
Step 3 of 3: phosphatidate cytidylyltransferase (EC 2.7.7.41). Genes: BN000_00373 (A0A0U1NR21)
  a 1,2-diacyl-sn-glycero-3-phosphate + CTP + H(+) = a CDP-1,2-diacyl-sn-glycerol + diphosphate [RHEA:16229]
